Pathway: Proteoglycans in cancer - Carlito syrichta (Philippine tarsier)
KEGG pathway csyr05205
Organism: Carlito syrichta (Philippine tarsier) (Eukaryotes > Animals > Mammals > Primates)
Genes are placed on KEGG's reference pathway by orthology. The organism may not use every step.
Class: Human Diseases > Cancer: overview

Many proteoglycans (PGs) in the tumor microenvironment have been shown to be key macromolecules that contribute to biology of various types of cancer including proliferation, adhesion, angiogenesis and metastasis, affecting tumor progress. The four main types of proteoglycans include hyaluronan (HA), which does not occur as a PG but in free form, heparan sulfate proteoglycans (HSPGs), chondroitin sulfate proteoglycans (CSPGs), dematan sulfate proteoglycans (DSPG) and keratan sulfate proteoglycans (KSPGs). Among these proteoglycans such as HA, acting with CD44, promotes tumor cell growth and migration, whereas other proteoglycans such as syndecans (-1~-4), glypican (-1, -3) and perlecan may interact with growth factors, cytokines, morphogens and enzymes through HS chains, also leading to tumor growth and invasion. In contrast, some of the small leucine-rich proteolgycans, such as decorin and lumican, can function as tumor repressors, and modulate the signaling pathways by the interaction of their core proteins and multiple receptors.

## Interactions and regulation (reference wiring, genes placed by orthology)
* HPSE/HPSE2 changes state to SDC1.
* SDC1 indirectly activates MAPK1/MAPK3 by phosphorylation.
* MAPK1/MAPK3 indirectly induces expression of MMP9, PLAU and PLAUR.
* MMP9 inhibits SDC1.
* ERBB2 activates GRB2.
* ERBB2 binds CD44.
* CD44 activates VAV2/103267580 [VAV].
* CD44 binds Hyaluronic acid.
* VAV2/103267580 [VAV] activates RAC1/103264336 [RAC1].
* GRB2 indirectly activates HRAS group (HRAS, KRAS, NRAS, RRAS, RRAS2, MRAS).
* HRAS group activates BRAF/RAF1/ARAF.
* BRAF/RAF1/ARAF activates MAP2K1/103251709 [MAP2K2] by phosphorylation.
* MAP2K1/103251709 [MAP2K2] activates MAPK1/MAPK3 by phosphorylation.
* SRC activates CTTN/HCLS1 by phosphorylation.
* COL1A1/COL1A2 activates ITGA2/ITGB1.
* VTN activates ITGAV.
* VTN binds Heparan sulfate.
* Heparan sulfate binds ITGA2/ITGB1.
* SDC1 activates ITGAV.
* CD44 binds CDC42 and IQGAP1.
* IQGAP1 activates MAPK1/MAPK3.
* MAPK1/MAPK3 phosphorylates ELK1 and ESR1.
* ESR1 induces expression of CCND1.
* ELK1 induces expression of CCND1.
* CDC42 activates PAK1.
* PAK1 binds FLNA and TIAM1.
* TIAM1 activates RAC1/103264336 [RAC1].
* RAC1/103264336 [RAC1] acts indirectly on PAK1.
* The complex of CDC42 + IQGAP1 binds ACTG1 group (ACTG1, 103252825 [ACTB_G1], 103258260 [ACTB_G1], 103263822 [ACTB_G1]).
* FN1 binds Heparan sulfate.
* FN1 activates ITGAV/ITGB5.
* Binding domain for HGF in heparin/heparan sulfate binds HGF.
* HGF activates MET.
* MET activates GAB1 and GRB2.
* BRAF/RAF1/ARAF indirectly activates MAPK1/MAPK3 by phosphorylation.
* GAB1 activates PIK3CD group (PIK3CD, PIK3CA, PIK3CB, PIK3R1, PIK3R3).
* PIK3CD group indirectly activates AKT1/AKT2/103254239 [AKT] by phosphorylation.
* CD44 activates TIAM1, ARHGEF1 and ARHGEF12.
* ARHGEF12 activates RHOA/103253660 [RHOA].
* RHOA/103253660 [RHOA] activates PLCE1.
* PLCE1 acts indirectly on ITPR2/ITPR3/103256992 [ITPR1].
* ITPR2/ITPR3/103256992 [ITPR1] indirectly activates CAMK2B group (CAMK2B, CAMK2A, CAMK2G, CAMK2D).
* CAMK2B group phosphorylates FLNA.
* ARHGEF1 binds RHOA/103253660 [RHOA].
* RHOA/103253660 [RHOA] binds ROCK1/ROCK2.
* ROCK1/ROCK2 acts indirectly on ANK2/ANK3.
* ROCK1/ROCK2 activates GAB1, SLC9A1 and PPP1CA group (PPP1CA, PPP1CB, PPP1CC, PPP1R12A, PPP1R12C, 103252205 [PPP1C], 103275384 [PPP1R12B]) by phosphorylation.
* ANK2/ANK3 binds TIAM1.
* FN1 activates ITGA5/ITGB1 and SDC2.
* SDC2 activates EZR, RDX and MSN.
* EZR activates ACTG1 group.
* MSN activates ACTG1 group.
* RDX activates ACTG1 group.
* SDC1 activates WNT1.
* WNT1 activates FZD3 group (FZD3, FZD4, FZD6, FZD7, FZD9, FZD10, 103257061 [FZD1_7], 103262031 [FZD1_7]).
* FZD3 group indirectly activates CTNNB1.
* CD44 binds ANK2/ANK3.
* ANK2/ANK3 activates ITPR2/ITPR3/103256992 [ITPR1].
* CD44 binds 103277341 [NANOG] and TWIST2/103257164 [TWIST].
* 103277341 [NANOG] binds DDX5 and STAT3/103273032 [STAT3]/103277171 [STAT3].
* FGFR1 activates FRS2 and PLCG1/PLCG2.
* PLCG1/PLCG2 indirectly activates PRKCA/PRKCB/PRKCG.
* FRS2 indirectly activates the complex of GRB2 + PTPN11.
* The complex of GRB2 + PTPN11 activates SOS1/SOS2.
* SOS1/SOS2 activates HRAS group.
* HRAS group indirectly activates MAPK1/MAPK3 by phosphorylation.
* FN1 binds Binding domain for FGF2 in heparin/heparan sulfate.
* FN1 activates SDC4.
* ITGA5/ITGB1 activates SRC.
* SRC activates PTK2.
* SDC4 activates PRKCA, NUDT16L1, PXN and PTK2.
* The complex of EGFR + CAV1/CAV3 acts indirectly on CD63.
* Binding domain for FGF2 in heparin/heparan sulfate binds HBEGF.
* HBEGF activates EGFR.
* EGFR indirectly activates MAPK1/MAPK3 by phosphorylation.
* GPC1 activates HBEGF.
* FGFR1 indirectly activates MAPK1/MAPK3 by phosphorylation.
* DCN binds IGF1, EGFR, the complex of TLR2 + TLR4, ERBB2/ERBB4/103271002 [ERBB3] and MET.
* DCN inhibits TGFB1.
* IGF1 binds IGF1R.
* IGF1R activates PIK3CD group by phosphorylation.
* PIK3CD group indirectly activates PDPK1.
* AKT1/AKT2/103254239 [AKT] indirectly activates MTOR.
* MTOR activates RPS6KB2/RPS6KB1 by phosphorylation.
* RPS6KB2/RPS6KB1 activates the complex of EIF4B + RPS6.
* PDPK1 indirectly activates RPS6KB2/RPS6KB1.
* EGFR indirectly activates 103257846 [CASP3] and MAPK1/MAPK3.
* MAPK1/MAPK3 indirectly induces expression of CDKN1A.
* ERBB2/ERBB4/103271002 [ERBB3] indirectly inhibits CTNNB1, MYC and HIF1A.
* MYC induces expression of TFAP4.
* TFAP4 inhibits CDKN1A.
* CTNNB1 induces expression of VEGFA.
* HIF1A induces expression of VEGFA.
* The complex of TLR2 + TLR4 indirectly induces expression of PDCD4, TNF and IL12B.
* MET binds CBL.
* CBL indirectly inhibits MYC, CTNNB1 and HIF1A.
* CBL indirectly induces expression of TIMP3 and THBS1.
* THBS1 inhibits MMP2 and MMP9.
* MMP2 inhibits VEGFA.
* VEGFA inhibits KDR.
* MMP9 inhibits VEGFA.
* TIMP3 inhibits MMP2 and MMP9.
* Heparan sulfate binds WNT1 group (WNT1, WNT2B, WNT2, WNT3A, WNT4, WNT5B, WNT5A, WNT6, WNT7A, WNT7B, WNT8A, WNT9A, WNT9B, WNT10A, WNT10B, WNT11, WNT16).
* WNT1 group activates FZD3 group.
* GPC3 activates IGF2 and WNT1 group.
* IGF2 activates IGF1R.
* IGF1R indirectly activates MAPK1/MAPK3 by phosphorylation.
* IHH binds Heparan sulfate.
* IHH activates GPC3.
* IHH dissociates from PTCH1.
* PTCH1 binds SMO.
* LUM activates FASLG.
* LUM inhibits 103250373 [MDM2] and TGFB2.
* FASLG activates FAS.
* TGFB2 indirectly activates 103255534 [SMAD2] by phosphorylation.
* 103250373 [MDM2] inhibits TP53.
* HSPG2 activates ITGA2/ITGB1 and VEGFA.
* HSPG2 changes state to HSPG2.
* ITGA2/ITGB1 activates PTPN6 and PRKACB/PRKACA.
* PTPN6 inhibits KDR by dephosphorylation.
* PRKACB/PRKACA activates PTK2 by phosphorylation.
* PTK2 activates MAPK11 group (MAPK11, MAPK12, MAPK14, MAPK13).
* MAPK11 group activates HSPB2 by phosphorylation.
* VEGFA activates KDR.
* Heparan sulfate binds VEGFA.

## Genes
* WNT2B (103257117): protein Wnt-2b [K00182]
* WNT2 (103264112): protein Wnt-2 [K00182]
* WNT3A (103263952): protein Wnt-3a [K00312]
* WNT4 (103265025): protein Wnt-4 [K00408]
* WNT5B (103262227): protein Wnt-5b [K00444]
* WNT5A (103270844): protein Wnt-5a [K00444]
* WNT6 (103261268): protein Wnt-6 [K00445]
* WNT7A (103249204): LOW QUALITY PROTEIN: protein Wnt-7a [K00572]
* WNT7B (103271330): protein Wnt-7b [K00572]
* WNT8A (103261699): protein Wnt-8a [K00714]
* PIK3CD (103251553): phosphatidylinositol 4,5-bisphosphate 3-kinase catalytic subunit delta isoform isoform X1 [K00922; EC 2.7.1.153]
* PIK3CA (103266233): phosphatidylinositol 4,5-bisphosphate 3-kinase catalytic subunit alpha isoform [K00922; EC 2.7.1.153]
* PIK3CB (103276054): phosphatidylinositol 4,5-bisphosphate 3-kinase catalytic subunit beta isoform isoform X2 [K00922; EC 2.7.1.153]
* WNT9A (103263950): protein Wnt-9a [K01064]
* WNT9B (103266311): protein Wnt-9b [K01064]
* PLCG1 (103262907): 1-phosphatidylinositol 4,5-bisphosphate phosphodiesterase gamma-1 isoform X1 [K01116; EC 3.1.4.11]
* PLAU (103271491): urokinase-type plasminogen activator isoform X1 [K01348; EC 3.4.21.73]
* WNT10A (103261269): protein Wnt-10a [K01357]
* WNT10B (103273455): protein Wnt-10b [K01357]
* 103260944: cathepsin L1-like isoform X1 [K01365; EC 3.4.22.15]
* 103260950: cathepsin L1-like [K01365; EC 3.4.22.15]
* 103274243: cathepsin L1-like [K01365; EC 3.4.22.15]
* 103274244: cathepsin L1-like [K01365; EC 3.4.22.15]
* 103274246: cathepsin L1-like [K01365; EC 3.4.22.15]
* 103274261: cathepsin L1-like [K01365; EC 3.4.22.15]
* WNT11 (103260166): protein Wnt-11 [K01384]
* MMP2 (103272469): 72 kDa type IV collagenase [K01398; EC 3.4.24.24]
* MMP9 (103260266): matrix metalloproteinase-9 [K01403; EC 3.4.24.35]
* WNT16 (103266254): protein Wnt-16 [K01558]
* CTNNB1 (103258755): catenin beta-1 isoform X1 [K02105]
* 103257846: caspase-3 [K02187; EC 3.4.22.56]
* FZD3 (103272217): frizzled-3 [K02329]
* FZD4 (103269658): frizzled-4 [K02354]
* FZD6 (103254909): frizzled-6 isoform X1 [K02376]
* 103257061: frizzled 1/7 [K02432]
* 103262031: frizzled 1/7 [K02432]
* FZD7 (103267611): frizzled-7 [K02432]
* PIK3R1 (103262537): phosphatidylinositol 3-kinase regulatory subunit alpha isoform X2 [K02649]
* PIK3R3 (103272136): phosphatidylinositol 3-kinase regulatory subunit gamma isoform X2 [K02649]
* PRKCA (103269994): protein kinase C alpha type [K02677; EC 2.7.11.13]
* HRAS (103250130): GTPase HRas isoform X1 [K02833]
* FZD9 (103269630): frizzled-9 [K02842]
* FZD10 (103271891): frizzled-10 [K02842]
* RPS6 (103273845): 40S ribosomal protein S6 isoform X1 [K02991]
* SOS1 (103270607): son of sevenless homolog 1 isoform X1 [K03099]
* SOS2 (103276422): son of sevenless homolog 2 isoform X2 [K03099]
* TNF (103270149): tumor necrosis factor [K03156]
* WNT1 (103273454): proto-oncogene Wnt-1 [K03209]
* EIF4B (103269722): eukaryotic translation initiation factor 4B isoform X2 [K03258]
* PLAUR (103252642): plasminogen activator, urokinase receptor [K03985]
* PRKACB (103253311): cAMP-dependent protein kinase catalytic subunit beta isoform X2 [K04345; EC 2.7.11.11]
* PRKACA (103266092): cAMP-dependent protein kinase catalytic subunit alpha [K04345; EC 2.7.11.11]
* EGFR (103268107): epidermal growth factor receptor [K04361; EC 2.7.10.1]
* FGFR1 (103274944): fibroblast growth factor receptor 1 isoform X1 [K04362; EC 2.7.10.1]
* GRB2 (103275922): growth factor receptor-bound protein 2 isoform X1 [K04364]
* BRAF (103271179): serine/threonine-protein kinase B-raf [K04365; EC 2.7.11.1]
* RAF1 (103263745): RAF proto-oncogene serine/threonine-protein kinase isoform X3 [K04366; EC 2.7.11.1]
* MAP2K1 (103277453): dual specificity mitogen-activated protein kinase kinase 1 [K04368; EC 2.7.12.2]
* 103251709: dual specificity mitogen-activated protein kinase kinase 2 [K04369; EC 2.7.12.2]
* MAPK1 (103265435): mitogen-activated protein kinase 1 isoform X1 [K04371; EC 2.7.11.24]
* MAPK3 (103274188): mitogen-activated protein kinase 3 [K04371; EC 2.7.11.24]
* ELK1 (103270864): ETS domain-containing protein Elk-1 isoform X1 [K04375]
* MYC (103264057): myc proto-oncogene protein [K04377]
* FASLG (103273211): tumor necrosis factor ligand superfamily member 6 isoform X1 [K04389]
* FAS (103273943): tumor necrosis factor receptor superfamily member 6 [K04390]
* 103264336: ras-related C3 botulinum toxin substrate 1 [K04392]
* RAC1 (103273938): ras-related C3 botulinum toxin substrate 1 [K04392]
* CDC42 (103265024): cell division control protein 42 homolog [K04393]
* PAK1 (103266815): serine/threonine-protein kinase PAK 1 isoform X1 [K04409; EC 2.7.11.1]
* FLNA (103263100): filamin-A [K04437]
* MAPK11 (103249454): mitogen-activated protein kinase 11 [K04441; EC 2.7.11.24]
* MAPK12 (103249455): mitogen-activated protein kinase 12 [K04441; EC 2.7.11.24]
* MAPK14 (103263391): mitogen-activated protein kinase 14 [K04441; EC 2.7.11.24]
* MAPK13 (103263392): mitogen-activated protein kinase 13 [K04441; EC 2.7.11.24]
* TP53 (103264637): cellular tumor antigen p53 [K04451]
* 103254239: RAC-gamma serine/threonine-protein kinase [K04456; EC 2.7.11.1]
* AKT1 (103257728): LOW QUALITY PROTEIN: RAC-alpha serine/threonine-protein kinase [K04456; EC 2.7.11.1]
* AKT2 (103263958): RAC-beta serine/threonine-protein kinase [K04456; EC 2.7.11.1]
* 103255534: mothers against decapentaplegic homolog 2 [K04500]
* CCND1 (103252197): G1/S-specific cyclin-D1 [K04503]
* RHOA (103250976): transforming protein RhoA isoform X1 [K04513]
* 103253660: transforming protein RhoA-like [K04513]
* ROCK1 (103272758): rho-associated protein kinase 1 isoform X1 [K04514; EC 2.7.11.39]
* CAMK2B (103259587): calcium/calmodulin-dependent protein kinase type II subunit beta [K04515; EC 2.7.11.17]
* CAMK2A (103263365): calcium/calmodulin-dependent protein kinase type II subunit alpha isoform X2 [K04515; EC 2.7.11.17]
* CAMK2G (103271500): calcium/calmodulin-dependent protein kinase type II subunit gamma [K04515; EC 2.7.11.17]
* CAMK2D (103274919): calcium/calmodulin-dependent protein kinase type II subunit delta isoform X1 [K04515; EC 2.7.11.17]
* DCN (103271257): decorin [K04660]
* RPS6KB2 (103251539): ribosomal protein S6 kinase beta-2 [K04688; EC 2.7.11.1]
* RPS6KB1 (103273417): ribosomal protein S6 kinase beta-1 isoform X1 [K04688; EC 2.7.11.1]
* STAT3 (103267743): LOW QUALITY PROTEIN: signal transducer and activator of transcription 3 [K04692]
* 103273032: signal transducer and activator of transcription 3 [K04692]
* 103277171: LOW QUALITY PROTEIN: signal transducer and activator of transcription 3-like [K04692]
* CBL (103270724): E3 ubiquitin-protein ligase CBL [K04707; EC 2.3.2.27]
* 103256992: inositol 1,4,5-triphosphate receptor type 1 [K04958]
* ITPR2 (103261167): inositol 1,4,5-trisphosphate receptor type 2 [K04959]
* ITPR3 (103269243): inositol 1,4,5-trisphosphate receptor type 3 [K04960]
* ERBB2 (103251030): receptor tyrosine-protein kinase erbB-2 [K05083; EC 2.7.10.1]
* 103271002: receptor tyrosine-protein kinase erbB-3 [K05084; EC 2.7.10.1]
* ERBB4 (103260440): receptor tyrosine-protein kinase erbB-4 isoform X1 [K05085; EC 2.7.10.1]
* IGF1R (103257652): insulin-like growth factor 1 receptor [K05087; EC 2.7.10.1]
* KDR (103249186): vascular endothelial growth factor receptor 2 [K05098; EC 2.7.10.1]
* MET (103268739): hepatocyte growth factor receptor isoform X2 [K05099; EC 2.7.10.1]
* IL12B (103265030): interleukin-12 subunit beta isoform X1 [K05425]
* VEGFA (103262949): vascular endothelial growth factor A isoform X2 [K05448]
* IGF1 (103264539): insulin-like growth factor I isoform X1 [K05459]
* HGF (103249922): hepatocyte growth factor isoform X1 [K05460]
* ACTG1 (103250241): actin, cytoplasmic 2 [K05692]
* 103252825: actin, cytoplasmic 2 [K05692]
* 103258260: actin-like isoform X1 [K05692]
* 103263822: actin, cytoplasmic 1-like isoform X1 [K05692]
* PTPN6 (103269638): tyrosine-protein phosphatase non-receptor type 6 [K05697; EC 3.1.3.48]
* SRC (103273857): proto-oncogene tyrosine-protein kinase Src [K05704; EC 2.7.10.2]
* FN1 (103256200): fibronectin isoform X1 [K05717]
* ITGB1 (103267282): integrin beta-1 isoform X2 [K05719]
* PTK2 (103249709): focal adhesion kinase 1 isoform X1 [K05725; EC 2.7.10.2]
* VAV2 (103265889): guanine nucleotide exchange factor VAV2 [K05730]
* 103267580: guanine nucleotide exchange factor VAV3-like [K05730]
* TIAM1 (103267759): T-lymphoma invasion and metastasis-inducing protein 1 [K05731]
* SLC9A1 (103262706): sodium/hydrogen exchanger 1 [K05742]
* PXN (103271808): LOW QUALITY PROTEIN: paxillin [K05760]
* RDX (103258876): radixin isoform X1 [K05762]
* MSN (103263607): moesin [K05763]
* PLCG2 (103267377): 1-phosphatidylinositol 4,5-bisphosphate phosphodiesterase gamma-2 [K05859; EC 3.1.4.11]
* PLCE1 (103277159): 1-phosphatidylinositol 4,5-bisphosphate phosphodiesterase epsilon-1 isoform X1 [K05860; EC 3.1.4.11]
* CTTN (103251132): src substrate cortactin [K06106]
* HCLS1 (103261904): hematopoietic lineage cell-specific protein [K06106]
* PTCH1 (103260565): patched 1 [K06225]
* SMO (103265965): smoothened [K06226]
* COL1A1 (103267665): collagen alpha-1(I) chain [K06236]
* COL1A2 (103271377): collagen alpha-2(I) chain isoform X1 [K06236]
* VTN (103269135): vitronectin [K06251]
* HSPG2 (103265029): basement membrane-specific heparan sulfate proteoglycan core protein [K06255]
* CD44 (103272101): CD44 antigen [K06256]
* SDC1 (103262509): syndecan-1 [K06257]
* PPP1CA (103250671): serine/threonine-protein phosphatase PP1-alpha catalytic subunit [K06269; EC 3.1.3.16]
* PPP1CB (103251817): serine/threonine-protein phosphatase PP1-beta catalytic subunit [K06269; EC 3.1.3.16]
* 103252205: serine/threonine-protein phosphatase PP1-beta [K06269; EC 3.1.3.16]
* PPP1CC (103262486): serine/threonine-protein phosphatase PP1-gamma catalytic subunit isoform X1 [K06269; EC 3.1.3.16]
* PPP1R12A (103258562): protein phosphatase 1 regulatory subunit 12A isoform X2 [K06270]
* PDPK1 (103265584): 3-phosphoinositide-dependent protein kinase 1 [K06276; EC 2.7.11.1]
* CAV1 (103268737): caveolin 1 [K06278]
* ITGA2 (103272895): LOW QUALITY PROTEIN: integrin alpha-2 [K06481]
* ITGA5 (103256307): integrin alpha-5 [K06484]
* ITGAV (103268155): integrin alpha-V [K06487]
* CD63 (103266798): CD63 antigen isoform X1 [K06497]
* ITGB5 (103275476): integrin beta-5 [K06588]
* CDKN1A (103266974): cyclin-dependent kinase inhibitor 1 [K06625]
* 103250373: E3 ubiquitin-protein ligase Mdm2-like [K06643; EC 2.3.2.27]
* MTOR (103272291): serine/threonine-protein kinase mTOR [K07203; EC 2.7.11.1]
* PTPN11 (103276181): tyrosine-protein phosphatase non-receptor type 11 [K07293; EC 3.1.3.48]
* ARHGEF12 (103261835): rho guanine nucleotide exchange factor 12 [K07532]
* KRAS (103263630): GTPase KRas isoform X2 [K07827]
* NRAS (103259236): GTPase NRas [K07828]
* RRAS (103249780): ras-related protein R-Ras [K07829]
* RRAS2 (103270410): ras-related protein R-Ras2 [K07830]
* MRAS (103251734): ras-related protein M-Ras [K07831]
* HPSE (103265158): heparanase [K07964; EC 3.2.1.166]
* HPSE2 (103276543): heparanase 2 [K07965; EC 3.2.1.-]
* EZR (103250389): ezrin isoform X3 [K08007]
* GPC1 (103266382): glypican 1 [K08107]
* GPC3 (103260693): glypican 3 [K08109]
* LUM (103271256): lumican [K08122]
* HIF1A (103272922): hypoxia-inducible factor 1-alpha isoform X2 [K08268]
* HBEGF (103258463): proheparin-binding EGF-like growth factor [K08523]
* ESR1 (103267361): estrogen receptor isoform X1 [K08550]
* ARAF (103270865): serine/threonine-protein kinase A-Raf isoform X1 [K08845; EC 2.7.11.1]
* TWIST2 (103254916): twist-related protein 2 [K09069]
* 103257164: twist-related protein 1 [K09069]
* TFAP4 (103273692): transcription factor AP-4 [K09108]
* ANK2 (103261951): ankyrin-2 isoform X2 [K09255]
* ANK3 (103261510): ankyrin-3 [K09259]
* HOXD10 (103263780): homeobox protein Hox-D10 [K09295]
* HSPB2 (103268034): heat shock protein beta-2 [K09543]
* GAB1 (103258336): GRB2-associated-binding protein 1 [K09593]
* TLR2 (103274468): toll-like receptor 2 [K10159]
* TLR4 (103255573): toll-like receptor 4 isoform X1 [K10160]
* 103277341: homeobox protein NANOG-like isoform X1 [K10164]
* IHH (103261274): indian hedgehog [K11989]
* 103275384: protein phosphatase 1 regulatory subunit 12B [K12329]
* ARHGEF1 (103273601): rho guanine nucleotide exchange factor 1 [K12330]
* FRS2 (103269046): fibroblast growth factor receptor substrate 2 [K12461]
* DDX5 (103262798): probable ATP-dependent RNA helicase DDX5 [K12823; EC 5.6.2.7]
* CAV3 (103256199): caveolin 3 [K12959]
* TGFB1 (103254633): transforming growth factor beta-1 [K13375]
* TGFB2 (103254860): transforming growth factor beta-2 isoform X1 [K13376]
* IGF2 (103252407): insulin-like growth factor 2 [K13769]
* SDC2 (103265735): syndecan-2 [K16336]
* SDC4 (103259856): syndecan-4 [K16338]
* IQGAP1 (103261946): ras GTPase-activating-like protein IQGAP1 [K16848]
* THBS1 (103255767): thrombospondin-1 [K16857]
* PDCD4 (103257217): programmed cell death protein 4 [K16865]
* TIMP3 (103253749): metalloproteinase inhibitor 3 [K16866]
* NUDT16L1 (103260377): NUDT16-like protein 1 [K16867]
* ROCK2 (103267985): rho-associated protein kinase 2 isoform X1 [K17388; EC 2.7.11.39]
* PPP1R12C (103267507): LOW QUALITY PROTEIN: protein phosphatase 1 regulatory subunit 12C [K17457]
* PRKCB (103251444): protein kinase C beta type isoform X1 [K19662; EC 2.7.11.13]
* PRKCG (103276479): protein kinase C gamma type [K19663; EC 2.7.11.13]
